Organism: Candidatus Karelsulcia muelleri CARI. Proteins placed by automatic annotation (unreviewed entries).

Sub-pathway: L-threonine from L-aspartate
Step 1 of 5: aspartate kinase (EC 2.7.2.4). Genes: lysC (SMCARI_045, E0TJA1)
  L-aspartate + ATP = 4-phospho-L-aspartate + ADP [RHEA:23776]
Step 1 of 5: aspartate kinase (EC 2.7.2.4); homoserine dehydrogenase (EC 1.1.1.3). Genes: thrA (SMCARI_156, E0TJJ1)
  L-aspartate + ATP = 4-phospho-L-aspartate + ADP [RHEA:23776]
  L-homoserine + NAD(+) = L-aspartate 4-semialdehyde + NADH + H(+) [RHEA:15757]
  L-homoserine + NADP(+) = L-aspartate 4-semialdehyde + NADPH + H(+) [RHEA:15761]
Step 4 of 5: homoserine kinase (EC 2.7.1.39). Genes: thrB (SMCARI_155, E0TJJ0)
  L-homoserine + ATP = O-phospho-L-homoserine + ADP + H(+) [RHEA:13985]

Pathway: L-threonine biosynthesis (amino-acid biosynthesis) in Candidatus Karelsulcia muelleri CARI.
